Pathway: Efferocytosis - Prunus mume (Japanese apricot)
KEGG pathway pmum04148
Organism: Prunus mume (Japanese apricot) (Eukaryotes > Plants > Eudicots > Rose family)
The steps and any description are KEGG's general ones. This genome's genes are matched to them by orthology.
Class: Cellular Processes > Transport and catabolism

## Interactions and regulation (reference wiring, genes placed by orthology)
Key: -> activation, -| inhibition, => induced expression, =| repressed expression, --- binding, -+- dissociation, ..> indirect effect, -/- lost interaction, ... state change.
ALA3/ALA1/LOC103342876 --- ALIS5/103325154 [TMEM30]/103327364 [TMEM30]
ALA3/ALA1/LOC103342876 ... Phosphatidylserine
MKK6 phosphorylates LOC103322343
LOC103322343 => ECA3 (indirect effect)
ARA6 group (ARA6, LOC103325347, LOC103327920, LOC103340925) --- VPS11 group (VPS11, VCL1, ATVPS33, 103325337 [VPS3], 103328598 [VPS8], 103329516 [VPS18])
S-Adenosyl-L-methionine -> 103344610 [DNMT3]
103344610 [DNMT3] -| IBR5/103329414 [DUSP2S] (indirect effect)
IBR5/103329414 [DUSP2S] -| LOC103322343
103339143 [PQLC2]/103340030 [PQLC2] ... L-Arginine
VCL1 group (VPS11, VCL1, ATVPS33, EMB2754, VPS41, 103329516 [VPS18]) --- RAB7B group (RAB7B, 103326079 [RAB7A], 103327941 [RAB7A], 103331575 [RAB7A], 103336199 [RAB7A])

## Genes
SPHK1 (103324637): sphingosine kinase 1-like isoform X1 [K04718; EC 2.7.1.91]
LOC103322343 (103322343): mitogen-activated protein kinase homolog NTF6 [K04371; EC 2.7.11.24]
MKK6 (103340802): mitogen-activated protein kinase kinase 6 isoform X1 [K04368; EC 2.7.12.2]
103344610: uncharacterized protein LOC103344610 [K17398; EC 2.1.1.37]
ECA3 (103320480): calcium-transporting ATPase 3, endoplasmic reticulum-type [K05853; EC 7.2.2.10]
IBR5 (103329179): protein-tyrosine-phosphatase IBR5 [K04459; EC 3.1.3.16, 3.1.3.48]
103329414: protein-tyrosine-phosphatase IBR5-like [K04459; EC 3.1.3.16, 3.1.3.48]
ALA3 (103321661): phospholipid-transporting ATPase 3 [K14802; EC 7.6.2.1]
ALA1 (103330971): phospholipid-transporting ATPase 1 [K14802; EC 7.6.2.1]
LOC103342876 (103342876): phospholipid-transporting ATPase 1-like isoform X1 [K14802; EC 7.6.2.1]
103325154: putative ALA-interacting subunit 2 [K26935]
ALIS5 (103325590): LOW QUALITY PROTEIN: ALA-interacting subunit 3 [K26935]
103327364: putative ALA-interacting subunit 4 [K26935]
103321227: rac-like GTP-binding protein 5 [K04392]
103331558: rac-like GTP-binding protein ARAC4 [K04392]
103334911: rac-like GTP-binding protein ARAC3 [K04392]
103338312: rac-like GTP-binding protein 3 [K04392]
103340408: rac-like GTP-binding protein ARAC1 [K04392]
ROP9 (103340893): rac-like GTP-binding protein ARAC7 [K04392]
103342966: rac-like GTP-binding protein RAC2 [K04392]
103318812: calreticulin-3-like [K08057]
103322299: calreticulin-3 [K08057]
CRT1A (103344047): calreticulin [K08057]
103344056: calreticulin [K08057]
LOC103325347 (103325347): ras-related protein RABF2b isoform X1 [K07887]
LOC103327920 (103327920): ras-related protein RHN1-like isoform X2 [K07887]
ARA6 (103332336): ras-related protein RABF1 [K07887]
LOC103340925 (103340925): ras-related protein RHN1-like [K07887, K07888]
103325337: transforming growth factor-beta receptor-associated protein 1 isoform X1 [K20177]
103328598: vacuolar protein sorting-associated protein 8 homolog [K20178]
VPS11 (103329241): vacuolar protein-sorting-associated protein 11 homolog [K20179]
VCL1 (103328922): protein VACUOLELESS1 [K20180]
103329516: vacuolar protein sorting-associated protein 18 homolog [K20181]
ATVPS33 (103332334): vacuolar protein-sorting-associated protein 33 homolog [K20182]
EMB2754 (103340086): vam6/Vps39-like protein isoform X1 [K20183]
VPS41 (103326398): vacuolar protein sorting-associated protein 41 homolog [K20184]
103326079: ras-related protein Rab7-like [K07897; EC 3.6.5.2]
103327941: ras-related protein Rab7 [K07897; EC 3.6.5.2]
103331575: ras-related protein Rab7 [K07897; EC 3.6.5.2]
RAB7B (103335638): ras-related protein Rab7 [K07897; EC 3.6.5.2]
103336199: ras-related protein Rab7 [K07897; EC 3.6.5.2]
103339143: uncharacterized protein LOC103339143 isoform X1 [K23678]
103340030: probable vacuolar amino acid transporter YPQ1 [K23678]
103331744: arginase 1, mitochondrial [K01476; EC 3.5.3.1]
103336175: ornithine decarboxylase-like [K01581; EC 4.1.1.17]
103322148: cytochrome b-c1 complex subunit Rieske-4, mitochondrial-like [K00411; EC 7.1.1.8]
103330432: cytochrome b-c1 complex subunit Rieske-4, mitochondrial-like [K00411; EC 7.1.1.8]
LOC103335158 (103335158): triacylglycerol lipase 1 [K01052; EC 3.1.1.13]
103337172: triacylglycerol lipase 2-like [K01052; EC 3.1.1.13]
